# Systemic lupus erythematosus - Heterocephalus glaber (naked mole-rat)
KEGG pathway hgl05322
Organism: Heterocephalus glaber (naked mole-rat) (Eukaryotes > Animals > Mammals > Rodents)
The steps and any description are KEGG's general ones. This genome's genes are matched to them by orthology.
Class: Human Diseases > Immune disease

## Interactions and regulation (reference wiring, genes placed by orthology)
* Key: -> activation, -| inhibition, => induced expression, =| repressed expression, --- binding, -+- dissociation, ..> indirect effect, -/- lost interaction, ... state change.
* 101696611 [IGH]/101722770 [IGH] -> the complex of C1s + C1qa/C1qb/C1qc + C1r
* the complex of C1s + C1qa/C1qb/C1qc + C1r -> the complex of C4a + C2
* the complex of C4a + C2 -> C3
* Cd80/Cd86 -> Cd28
* 101697345 [MHC2] group (101697345 [MHC2], 101698463 [MHC2], 101698840 [MHC2], 101700274 [MHC2], 101701356 [MHC2], 101702636 [MHC2], 101703821 [MHC2], BLA-DQA1, 101705012 [MHC2], 101705375 [MHC2], 101706010 [MHC2], 101706353 [MHC2]) -> 101714129 [TRBV]
* Cd40lg -> Cd40
* 101696611 [IGH]/101722770 [IGH] -> Fcgr1a/Fcgr2a/LOC101701607

## Genes
* 101712232: cathepsin G [K01319; EC 3.4.21.20]
* 101713070: cathepsin G [K01319; EC 3.4.21.20]
* Elane (101705441): neutrophil elastase-like [K01327; EC 3.4.21.37]
* Elane (101715199): elastase, neutrophil expressed [K01327; EC 3.4.21.37]
* C1r (101717538): complement C1r [K01330; EC 3.4.21.41]
* C1s (101697979): complement C1s [K01331; EC 3.4.21.42]
* C2 (101723809): complement C2 [K01332; EC 3.4.21.43]
* Tnf (101718432): tumor necrosis factor [K03156]
* Cd40 (101715501): CD40 molecule [K03160]
* Cd40lg (101700616): CD40 ligand [K03161]
* C1qa (101703487): complement C1q A chain [K03986]
* C1qb (101704691): complement C1q B chain [K03987]
* C1qc (101704347): complement C1q C chain [K03988]
* C4a (101719002): complement C4A (Rodgers blood group) [K03989]
* C3 (101726247): complement C3 [K03990]
* 101710080: complement C5-like [K03994]
* C5 (101710435): complement C5 [K03994]
* 101723821: complement C5-like [K03994]
* C6 (101719948): complement C6 [K03995]
* C7 (101721601): complement C7 [K03996]
* C8a (101697109): complement C8 alpha chain [K03997]
* C8b (101696501): complement C8 beta chain [K03998]
* C8g (101703244): complement C8 gamma chain [K03999]
* C9 (101726632): complement C9 [K04000]
* Ifng (101700722): interferon gamma [K04687]
* Grin2a (101716707): glutamate ionotropic receptor NMDA type subunit 2A [K05209]
* Grin2b (101723091): glutamate ionotropic receptor NMDA type subunit 2B [K05210]
* Cd80 (101722924): CD80 molecule [K05412]
* Cd86 (101724342): CD86 molecule [K05413]
* Il10 (101708273): interleukin 10 [K05443]
* Actn4 (101710271): actinin alpha 4 [K05699]
* Actn1 (101711839): actinin alpha 1 [K05699]
* LOC101701607 (101701607): low affinity immunoglobulin gamma Fc region receptor III-B [K06463]
* Cd28 (101699716): CD28 molecule [K06470]
* Fcgr2a (101700630): Fc fragment of IgG receptor IIa [K06472]
* Fcgr1a (101725560): high affinity immunoglobulin gamma Fc receptor I-like [K06498]
* 101697345: HLA class II histocompatibility antigen, DP beta 1 chain [K06752]
* 101698463: HLA class II histocompatibility antigen, DP alpha 1 chain [K06752]
* 101698840: HLA class II histocompatibility antigen, DO alpha chain [K06752]
* 101700274: HLA class II histocompatibility antigen, DM alpha chain [K06752]
* 101701356: HLA class II histocompatibility antigen, DM beta chain [K06752]
* 101702636: HLA class II histocompatibility antigen, DO beta chain [K06752]
* 101703821: HLA class II histocompatibility antigen, DQ beta 1 chain-like [K06752]
* BLA-DQA1 (101704667): HLA class II histocompatibility antigen, DQ alpha 1 chain [K06752]
* 101705012: HLA class II histocompatibility antigen, DRB1-4 beta chain [K06752]
* 101705375: HLA class II histocompatibility antigen, DRB1-13 beta chain-like [K06752]
* 101706010: HLA class II histocompatibility antigen, DRB1-15 beta chain-like [K06752]
* 101706353: HLA class II histocompatibility antigen, DR alpha chain [K06752]
* 101696611: putative V-set and immunoglobulin domain-containing-like protein IGHV4OR15-8 [K06856]
* 101722770: putative V-set and immunoglobulin domain-containing-like protein IGHV4OR15-8 [K06856]
* Trim21 (101709110): tripartite motif containing 21 [K10651; EC 2.3.2.27]
* 101714129: T-cell receptor beta-1 chain C region [K10785]
* 101700785: small nuclear ribonucleoprotein-associated protein B-like [K11086]
* Snrpb (101708266): small nuclear ribonucleoprotein polypeptides B and B1 [K11086]
* Snrpd1 (101717437): small nuclear ribonucleoprotein D1 polypeptide [K11087]
* Snrpd3 (101719211): small nuclear ribonucleoprotein D3 polypeptide [K11088]
* 101725291: small nuclear ribonucleoprotein Sm D3-like [K11088]
* Ro60 (101697321): 60 kDa SS-A/Ro ribonucleoprotein [K11089]
* 101696659: lupus La protein [K11090]
* Ssb (101724484): lupus La protein [K11090]
* 101698466: histone H2A type 1 [K11251]
* 101700399: histone H2A type 1 [K11251]
* H2az1 (101701243): histone H2A.Z [K11251]
* 101701480: histone H2A type 1 [K11251]
* H2ax (101701891): histone H2AX [K11251]
* 101703584: histone H2A type 1 [K11251]
* Macroh2a1 (101706296): core histone macro-H2A.1 [K11251]
* 101708299: histone H2A type 1-J-like [K11251]
* 101708448: histone H2A type 2-A [K11251]
* 101708761: histone H2A type 1-J [K11251]
* 101709003: histone H2A type 1-H-like [K11251]
* 101709488: histone H2A type 1 [K11251]
* 101709528: histone H2A type 2-B [K11251]
* H2ac20 (101709873): histone H2A type 2-C [K11251]
* 101710558: histone H2A type 1-J [K11251]
* H2al3 (101710567): histone H2A-beta, sperm [K11251]
* Macroh2a2 (101712013): core histone macro-H2A.2 [K11251]
* H2ac13 (101712598): histone H2A type 1 [K11251]
* 101712963: uncharacterized LOC101712963 [K11251]
* 101713332: histone H2A type 1 [K11251]
* H2az2 (101713540): histone H2A.V [K11251]
* 101714509: histone H2A-beta, sperm-like [K11251]
* 101714622: histone H2A type 1-J-like [K11251]
* 101714862: histone H2A-beta, sperm [K11251]
* 101715347: histone H2A type 1-H [K11251]
* 101715561: histone H2A type 1-A [K11251]
* 101717590: histone H2A-Bbd type 1-like [K11251]
* H2aj (101720535): histone H2A.J [K11251]
* H2ac25 (101721636): histone H2A type 3 [K11251]
* LOC101696625 (101696625): histone H2B type 2-E-like [K11252]
* LOC101698085 (101698085): histone H2B type 1-F/J/L [K11252]
* LOC101699198 (101699198): histone H2B type 1-like [K11252]
* LOC101700762 (101700762): histone H2B type 1-N [K11252]
* LOC101703236 (101703236): histone H2B type 1-M-like [K11252]
* LOC101703959 (101703959): histone H2B type 1 [K11252]
* LOC101707379 (101707379): histone H2B type 2-F [K11252]
* LOC101707572 (101707572): histone H2B type 1-N [K11252]
* LOC101708799 (101708799): histone H2B type 2-E-like [K11252]
* 101709136: histone H2B type 1-B [K11252]
* LOC101710235 (101710235): histone H2B type 2-E [K11252]
* LOC101710922 (101710922): histone H2B type 1-N-like [K11252]
* LOC101712020 (101712020): histone H2B type 1-N [K11252]
* LOC101713134 (101713134): histone H2B subacrosomal variant [K11252]
* LOC101714972 (101714972): histone H2B type 1-N-like [K11252]
* H2bc1 (101715206): histone H2B type 1-A [K11252]
* H2bc26 (101721982): histone H2B type 3-B [K11252]
* 101722344: histone H2B type 1-B [K11252]
* LOC101723940 (101723940): histone H2B type 1-K [K11252]
* LOC106009622 (106009622): histone H2B type 1 [K11252]
* LOC147826145 (147826145): histone H2B [K11252]
* H2bc21 (147827780): histone H2B [K11252]
* H3-3b (101698172): H3 histone, family 3B [K11253]
* 101698845: histone H3.1 [K11253]
* H3-3a (101699418): H3 histone, family 3A [K11253]
* 101700900: Histone H3.2 [K11253]
* 101701251: histone H3.1 [K11253]
* 101704393: histone H3.3-like [K11253]
* 101705831: histone H3.3-like [K11253]
* 101707061: histone H3.3-like [K11253]
* 101707539: histone H3.3-like [K11253]
* 101707735: histone H3 [K11253]
* 101708105: histone H3 [K11253]
* 101710522: histone H3.3-like [K11253]
* 101711633: histone H3.3-like [K11253]
* 101712828: histone H3.3-like [K11253]
* 101718193: histone H3.3-like [K11253]
* H3-4 (101721281): histone H3.1 [K11253]
* 101724211: histone H3.3-like [K11253]
* 101726138: uncharacterized LOC101726138 [K11253]
* 106007561: histone H3-4-like [K11253]
* 106007632: histone H3 [K11253]
* 106010470: histone H3.3-like [K11253]
* 101699549: histone H4 [K11254]
* H4c9 (101708642): histone H4 [K11254]
* 101711652: histone H4 [K11254]
* 101713689: histone H4 [K11254]
* H4c16 (101719930): histone H4 [K11254]
* 106009613: histone H4 [K11254]
